nsp1 from SARS-CoV-2 inhibits translation initiation in the host cell
Organism: Canis familiaris. WikiPathways WP5027.
This pathway was inferred from Homo sapiens pathway WP5027.gpml (WP5027_r136185) with a 97.0% conversion rate.
Classified as: severe acute respiratory syndrome; translation initiation pathway; viral infectious disease; COVID-19

The pathway depicted how nsp1 from SARS-CoV 2 may inhibit translation in the host cell (Yuan S et al 2020, PubMed 33188728). nsp1 protein competes with the EIF3J subunit of the EIF3s complex for binding to the 40S ribosomal subunit. The resulted 43S pre-initiation complex can no longer load the mRNA from the host cell for starting translation.

Steps of the pathway (the order is not curated; it follows the arrows of the diagram):
1. Eukaryotic translation initiation factor 3 complex:EIF3B:EIF3H:EIF3I:EIF3G:EIF3D:EIF3J:EIF3E:EIF3C (LOC479795):EIF3A:EIF3F complex binds 40S cytosolic small ribosomal subunit
2. 40S cytosolic small ribosomal subunit => Eukaryotic translation initiation factor 3 complex:EIF3B:EIF3H:EIF3I:EIF3G:EIF3D:EIF3J:EIF3E:EIF3C (LOC479795):EIF3A:EIF3F:40S cytosolic small ribosomal subunit:MARK3 (EIF5):EIF1AX:EIF1 complex
3. Eukaryotic translation initiation factor 3 complex:EIF3B:EIF3H:EIF3I:EIF3G:EIF3D:EIF3J:EIF3E:EIF3C (LOC479795):EIF3A:EIF3F:40S cytosolic small ribosomal subunit:MARK3 (EIF5):EIF1AX:EIF1 complex => 43S Pre-initiation Complex:Eukaryotic translation initiation factor 3 complex:EIF3B:EIF3H:EIF3I:EIF3G:EIF3D:EIF3J:EIF3E:EIF3C (LOC479795):EIF3A:EIF3F:40S cytosolic small ribosomal subunit:MARK3 (EIF5):EIF1AX:EIF1:Ternary complex:met-tRNAi:EIF2S2:EIF2S3:EIF2S1 complex
4. 43S Pre-initiation Complex:Eukaryotic translation initiation factor 3 complex:EIF3B:EIF3H:EIF3I:EIF3G:EIF3D:EIF3J:EIF3E:EIF3C (LOC479795):EIF3A:EIF3F:40S cytosolic small ribosomal subunit:MARK3 (EIF5):EIF1AX:EIF1:Ternary complex:met-tRNAi:EIF2S2:EIF2S3:EIF2S1 complex -> Load mRNA and start translation (dashed line)
5. EIF1AX binds 40S cytosolic small ribosomal subunit
6. MARK3 (EIF5) binds 40S cytosolic small ribosomal subunit
7. EIF1 binds 40S cytosolic small ribosomal subunit
8. nsp1 -| EIF3J
9. Ternary complex:met-tRNAi:EIF2S2:EIF2S3:EIF2S1 complex binds Eukaryotic translation initiation factor 3 complex:EIF3B:EIF3H:EIF3I:EIF3G:EIF3D:EIF3J:EIF3E:EIF3C (LOC479795):EIF3A:EIF3F:40S cytosolic small ribosomal subunit:MARK3 (EIF5):EIF1AX:EIF1 complex

Gene products (16): EIF3B, EIF3H, EIF3I, EIF3G, EIF3D, EIF3J, EIF3E, LOC479795, EIF3A, EIF3F, EIF2S2, EIF2S3, EIF5, EIF2S1, EIF1AX, EIF1

Small molecules: met-tRNAi

Notes on components:
- nsp1: wikidata Q90038952
- EIF1AX: Also known as EIF1AX
References:
- Yuan S et al. (2020) Nonstructural Protein 1 of SARS-CoV-2 Is a Potent Pathogenicity Factor Redirecting Host Protein Synthesis Machinery toward Viral RNA. Mol Cell. PMID 33188728